A KEGG organism pathway
Organism: Micromonospora aurantiaca (Prokaryotes > Bacteria > Actinomycetota > Micromonospora)
Projected from a reference pathway through KEGG orthologs, so not all of it need apply to this organism.

Reaction sequence 1 (genes listed for only part of it):
(1) Phenylacetic acid => Phenylacetyl-CoA. ATP + Phenylacetic acid + CoA <=> AMP + Diphosphate + Phenylacetyl-CoA (R02539, EC 6.2.1.30). Catalysed by phenylacetate-CoA ligase: Micau_3775, Micau_3516.
(2) Phenylacetyl-CoA => 2-(1,2-Epoxy-1,2-dihydrophenyl)acetyl-CoA. Phenylacetyl-CoA + Oxygen + NADPH + H+ <=> 2-(1,2-Epoxy-1,2-dihydrophenyl)acetyl-CoA + H2O + NADP+ (R09838, EC 1.14.13.149). Catalysed by ring-1,2-phenylacetyl-CoA epoxidase subunit PaaA: Micau_0381; ring-1,2-phenylacetyl-CoA epoxidase subunit PaaB: Micau_0382; ring-1,2-phenylacetyl-CoA epoxidase subunit PaaC: Micau_0383; ring-1,2-phenylacetyl-CoA epoxidase subunit PaaD: Micau_0384; ring-1,2-phenylacetyl-CoA epoxidase subunit PaaE: Micau_0385.
(3) 2-(1,2-Epoxy-1,2-dihydrophenyl)acetyl-CoA <=> 2-Oxepin-2(3H)-ylideneacetyl-CoA (R09837, EC 5.3.3.18). Catalysed by 2-(1,2-epoxy-1,2-dihydrophenyl)acetyl-CoA isomerase: Micau_0660, Micau_3770.
(4) 2-Oxepin-2(3H)-ylideneacetyl-CoA => 3-Oxo-5,6-dehydrosuberyl-CoA semialdehyde. Reaction R09836. No gene is listed for this step.
(5) 3-Oxo-5,6-dehydrosuberyl-CoA semialdehyde => 3-Oxo-5,6-dehydrosuberyl-CoA. Reaction R09820. No gene is listed for this step.
(6) 3-Oxo-5,6-dehydrosuberyl-CoA => 5-Carboxy-2-pentenoyl-CoA. 3-Oxo-5,6-dehydrosuberyl-CoA + CoA <=> 5-Carboxy-2-pentenoyl-CoA + Acetyl-CoA (R09839, EC 2.3.1.223). Catalysed by 2-(1,2-epoxy-1,2-dihydrophenyl)acetyl-CoA isomerase: Micau_0660, Micau_3770.
(7) 5-Carboxy-2-pentenoyl-CoA => (3S)-3-Hydroxyadipyl-CoA. 5-Carboxy-2-pentenoyl-CoA + H2O <=> (3S)-3-Hydroxyadipyl-CoA (R06942, EC 4.2.1.17). Catalysed by enoyl-CoA hydratase: Micau_3782, Micau_1246.
(8) (3S)-3-Hydroxyadipyl-CoA => 3-Oxoadipyl-CoA. (3S)-3-Hydroxyadipyl-CoA + NAD+ <=> 3-Oxoadipyl-CoA + NADH + H+ (R06941, EC 1.1.1.157). Catalysed by 3-hydroxybutyryl-CoA dehydrogenase: Micau_0228, Micau_3777, Micau_5109, Micau_5123.
(9) 3-Oxoadipyl-CoA => Succinyl-CoA. Reaction R00829. No gene is listed for this step.

Reaction sequence 2 (genes listed for only part of it):
(1) trans-Cinnamate => cis-3-(3-Carboxyethenyl)-3,5-cyclohexadiene-1,2-diol. trans-Cinnamate + Oxygen + NADH + H+ <=> cis-3-(3-Carboxyethenyl)-3,5-cyclohexadiene-1,2-diol + NAD+ (R06783, EC 1.14.12.19). Catalysed by 3-phenylpropionate/trans-cinnamate dioxygenase ferredoxin component: Micau_4316.
(2) cis-3-(3-Carboxyethenyl)-3,5-cyclohexadiene-1,2-diol => trans-2,3-Dihydroxycinnamate. Reaction R06785. No gene is listed for this step.
(3) From the substrate of step 1: trans-Cinnamate => trans-3-Hydroxycinnamate. Reaction R06781. No gene is listed for this step.
(4) trans-3-Hydroxycinnamate => trans-2,3-Dihydroxycinnamate. trans-3-Hydroxycinnamate + Oxygen + NADH + H+ <=> trans-2,3-Dihydroxycinnamate + H2O + NAD+ (R06787, EC 1.14.13.127). Catalysed by 3-(3-hydroxy-phenyl)propionate hydroxylase: Micau_3866.
(5) trans-2,3-Dihydroxycinnamate => 2-Hydroxy-6-ketononatrienedioate. Reaction R06788. No gene is listed for this step.
(6) 2-Hydroxy-6-ketononatrienedioate => 2-Hydroxy-2,4-pentadienoate. Reaction R06789. No gene is listed for this step.
(7) 2-Hydroxy-2,4-pentadienoate => 4-Hydroxy-2-oxopentanoate. 2-Hydroxy-2,4-pentadienoate + H2O <=> 4-Hydroxy-2-oxopentanoate (R02601, EC 4.2.1.80). Catalysed by 2-keto-4-pentenoate hydratase: Micau_4940.
(8) 4-Hydroxy-2-oxopentanoate => Acetaldehyde. Acetaldehyde + Pyruvate <=> 4-Hydroxy-2-oxopentanoate (R00750, EC 4.1.3.39). Catalysed by 4-hydroxy 2-oxovalerate aldolase: Micau_4938.
(9) Acetaldehyde <=> Acetyl-CoA. Acetaldehyde + CoA + NAD+ <=> Acetyl-CoA + NADH + H+ (R00228, EC 1.2.1.10). Catalysed by acetaldehyde dehydrogenase: Micau_4939.

Further reactions:
* 3-(3-Hydroxyphenyl)propanoic acid => 3-(2,3-Dihydroxyphenyl)propanoate. 3-(3-Hydroxyphenyl)propanoic acid + Oxygen + NADH + H+ <=> 3-(2,3-Dihydroxyphenyl)propanoate + H2O + NAD+ (R06786, EC 1.14.13.127). Catalysed by 3-(3-hydroxy-phenyl)propionate hydroxylase: Micau_3866.
* Phenylpropanoate => cis-3-(Carboxy-ethyl)-3,5-cyclo-hexadiene-1,2-diol. Phenylpropanoate + Oxygen + NADH + H+ <=> cis-3-(Carboxy-ethyl)-3,5-cyclo-hexadiene-1,2-diol + NAD+ (R06782, EC 1.14.12.19). Catalysed by 3-phenylpropionate/trans-cinnamate dioxygenase ferredoxin component: Micau_4316.
* Phenylacetyl-CoA => Phenylacetic acid. Phenylacetyl-CoA + H2O <=> Phenylacetic acid + CoA (R09840, EC 3.1.2.-). Catalysed by acyl-CoA thioesterase: Micau_3515.
* Phenylpyruvate <=> L-Phenylalanine. L-Phenylalanine + 2-Oxoglutarate <=> Phenylpyruvate + L-Glutamate (R00694, EC 2.6.1.9). Catalysed by histidinol-phosphate aminotransferase: Micau_4960, Micau_5822, Micau_4454, Micau_3711.
* D-Phenylalanine => Phenylpyruvate. D-Phenylalanine + H2O + Quinone <=> Phenylpyruvate + Ammonia + Hydroquinone (R01374, EC 1.4.5.1). Catalysed by D-amino-acid dehydrogenase: Micau_2699.
* Phenylpyruvate => 2-Hydroxyphenylacetate. Phenylpyruvate + Oxygen <=> 2-Hydroxyphenylacetate + CO2 (R01372, EC 1.13.11.27). Catalysed by 4-hydroxyphenylpyruvate dioxygenase: Micau_5819.
* 2-Phenylacetamide => Phenylacetic acid. 2-Phenylacetamide + H2O <=> Phenylacetic acid + Ammonia (R02540, EC 3.5.1.4). Catalysed by amidase: Micau_0927, Micau_4932, Micau_2543.
* L-Phenylalanine => 2-Phenylacetamide. L-Phenylalanine + Oxygen <=> 2-Phenylacetamide + CO2 (R00698, EC 1.11.1.21). Catalysed by catalase-peroxidase: Micau_3700.
* Phenethylamine <=> Phenylacetaldehyde. Phenethylamine + Oxygen + H2O <=> Phenylacetaldehyde + Ammonia + Hydrogen peroxide (R02613, EC 1.4.3.4). Catalysed by monoamine oxidase: Micau_3577.

The pathway described above: Phenylalanine metabolism - Micromonospora aurantiaca
KEGG pathway mau00360
Class: Metabolism > Amino acid metabolism
